Organism: Cytophaga hutchinsonii ATCC 33406. Proteins placed by automatic annotation (unreviewed entries).

Sub-pathway: CDP-diacylglycerol from sn-glycerol 3-phosphate
Step 3 of 3: phosphatidate cytidylyltransferase (EC 2.7.7.41). Genes: cdsA (CHU_0358, A0A6N4SN09)
  a 1,2-diacyl-sn-glycero-3-phosphate + CTP + H(+) = a CDP-1,2-diacyl-sn-glycerol + diphosphate [RHEA:16229]

Pathway: CDP-diacylglycerol biosynthesis (phospholipid metabolism) in Cytophaga hutchinsonii ATCC 33406.
